Phosphatidylglycerol biosynthesis in Magnetovibrio blakemorei

Class: Phospholipid metabolism. Proteins placed by automatic annotation (unreviewed entries).

Sub-pathway: phosphatidylglycerol from CDP-diacylglycerol
Step 2 of 2: phosphatidylglycerophosphatase (EC 3.1.3.27). Genes: BEN30_03060 (A0A1E5QBN8)
  a 1,2-diacyl-sn-glycero-3-phospho-(1'-sn-glycero-3'-phosphate) + H2O = a 1,2-diacyl-sn-glycero-3-phospho-(1'-sn-glycerol) + phosphate [RHEA:33751]
